Cytoskeleton organisation > microtubular network > alpha-beta-Tubulin heterodimer > component beta-Tubulin
Oryza sativa Japonica Group, MapMan bin assignment (MapMan store resource 541)

Identifier: 20.1.1.2
Parent bin: Cytoskeleton organisation > microtubular network > alpha-beta-Tubulin heterodimer

Genes assigned to this bin (8):
- LOC4328420 (tubulin beta-5 chain-like)
- LOC4331315 (tubulin beta-2 chain-like)
- LOC4327550 (tubulin beta-4 chain-like)
- LOC4334309 (tubulin beta-7 chain-like)
- LOC4341810 (tubulin beta-3 chain-like)
- LOC4333632 (tubulin beta-8 chain-like)
- LOC4326917 (tubulin beta-1 chain-like)
- LOC4338790 (tubulin beta-6 chain-like)
